L-alanine degradation via dehydrogenase pathway in Alistipes shahii WAL 8301

Class: Amino-acid degradation. Proteins placed by automatic annotation (unreviewed entries).

Sub-pathway: NH(3) and pyruvate from L-alanine
Step 1 of 1: alanine dehydrogenase (EC 1.4.1.1). Genes: AL1_28230 (D4IPU4)
  L-alanine + NAD(+) + H2O = pyruvate + NH4(+) + NADH + H(+) [RHEA:18405]
